Lysine biosynthesis in Lactococcus lactis sub lactis Il1403

Genome GCF_000006865.1 (Bacilli); 7 of 12 orthologous groups present.

- MetL1, Aspartate kinase (COG0527; EC 2.7.2.4): L_RS03940 (WP_003132457.1, 450 aa)
  L-aspartate + ATP = 4-phospho-L-aspartate + ADP
- Asd, Aspartate-semialdehyde dehydrogenase (COG0136; EC 1.2.1.11): L_RS08455 (WP_003129416.1, 358 aa)
  L-aspartate 4-semialdehyde + phosphate + NADP(+) = 4-phospho-L-aspartate + NADPH + H(+)
- DapA, 4-hydroxy-tetrahydrodipicolinate synthase (COG0329; EC 4.3.3.7): L_RS08445 (WP_003129414.1, 297 aa)
  L-aspartate 4-semialdehyde + pyruvate = (2S,4S)-4-hydroxy-2,3,4,5-tetrahydrodipicolinate + H2O + H(+)
- DapB, 4-hydroxy-tetrahydrodipicolinate reductase (COG0289; EC 1.17.1.8): L_RS08155 (WP_010906032.1, 260 aa)
  (1) (S)-2,3,4,5-tetrahydrodipicolinate + NAD(+) + H2O = (2S,4S)-4-hydroxy-2,3,4,5-tetrahydrodipicolinate + NADH + H(+). (2) (S)-2,3,4,5-tetrahydrodipicolinate + NADP(+) + H2O = (2S,4S)-4-hydroxy-2,3,4,5-tetrahydrodipicolinate + NADPH + H(+)
- DapD, Tetrahydrodipicolinate N-succinyltransferase (COG2171; EC 2.3.1.117): L_RS01490 (WP_010905260.1, 256 aa)
  (S)-2,3,4,5-tetrahydrodipicolinate + succinyl-CoA + H2O = (S)-2-succinylamino-6-oxoheptanedioate + CoA
- AbgB, N-acetyldiaminopimelate deacetylase (COG1473; EC 3.5.1.47): L_RS01495 (WP_010905261.1, 384 aa), L_RS05020 (WP_010905654.1, 379 aa)
  N-acetyl-(2S,6S)-2,6-diaminopimelate + H2O = (2S,6S)-2,6-diaminopimelate + acetate
- LysA, Diaminopimelate decarboxylase (COG0019; EC 4.1.1.20): L_RS06730 (WP_010905867.1, 419 aa)
  meso-2,6-diaminopimelate + H(+) = L-lysine + CO2
Not found in this genome: DapF (COG0253), ARO8 (COG1167), LysX (COG0189), Lys2b (COG3320), Saccharopine reductase (COG1748)
